One subsystem of EMBL GEMs Caldanaerobius polysaccharolyticus DSM 13641, a genome-scale metabolic model of Caldanaerobius polysaccharolyticus DSM 13641: 82 reactions and 79 genes.
The model file names no subsystems; reactions are grouped by the subsystem or pathway that their identifiers have in BiGG, VMH, KEGG or MetaCyc, so a group may be only a fragment of its pathway.

reaction | equation | compartment | EC | gene rule | PMID
2  hydroxymethyl phenol transport inout via proton symport | H+ [extracellular space] + 2 Hydroxymethyl phenol [extracellular space] <=> H+ [cytosol] + 2 Hydroxymethyl phenol [cytosol] | several | - | - | -
5 Methylthio D ribose transport inout via proton symport | 5-Methylthio-D-ribose [extracellular space] + H+ [extracellular space] <=> 5-Methylthio-D-ribose [cytosol] + H+ [cytosol] | several | - | - | -
L arabinitol transport via passive diffusion | L Arabinitol [extracellular space] <=> L Arabinitol [cytosol] | several | - | - | -
4 aminobenzoate extracellular to cytosol | 4-Aminobenzoate [extracellular space] <=> 4-Aminobenzoate [cytosol] | several | - | - | -
Agmatine/putrescine antiporter (periplasm) | Putrescine [cytosol] + Agmatine [periplasm] <=> Agmatine [cytosol] + Putrescine [periplasm] | several | - | WP_026485622.1 | -
L-alanine transport via ABC system | ATP [cytosol] + H2O [cytosol] + L-Alanine [extracellular space] => ADP [cytosol] + L-Alanine [cytosol] + H+ [cytosol] + Phosphate [cytosol] | several | - | WP_026486589.1 and WP_026486590.1 and WP_026486591.1 and WP_026486592.1 and WP_035172436.1 | -
L-arabinose transport via ABC system | ATP [cytosol] + H2O [cytosol] + L-Arabinose [extracellular space] => ADP [cytosol] + L-Arabinose [cytosol] + H+ [cytosol] + Phosphate [cytosol] | several | 3.6.3.17 | WP_026486921.1 or (WP_026485756.1 and WP_084295121.1 and WP_084295122.1) | -
Arbutin transport via PEPPyr PTS | Phosphoenolpyruvate [cytosol] + Arbutin [extracellular space] => Arbutin 6-phosphate [cytosol] + Pyruvate [cytosol] | several | - | - | -
L aspartate reversible transport via proton symport | L-Aspartate [extracellular space] + H+ [extracellular space] <=> L-Aspartate [cytosol] + H+ [cytosol] | several | - | WP_026485990.1 | -
Beta Alanine transport in via proton symport | Beta-Alanine [extracellular space] + H+ [extracellular space] => Beta-Alanine [cytosol] + H+ [cytosol] | several | - | WP_026485622.1 | -
R R  butanediol transport | R R 2 3 Butanediol [cytosol] <=> R R 2 3 Butanediol [extracellular space] | several | - | - | -
Calcium efflux  via ABC system | ATP [cytosol] + Calcium [cytosol] + H2O [cytosol] => ADP [cytosol] + H+ [cytosol] + Phosphate [cytosol] + Calcium [extracellular space] | several | 3.6.3, 3.6.3.8 | WP_051585821.1 | -
Cadmium transport out via ABC system | ATP [cytosol] + Cadmium [cytosol] + H2O [cytosol] => ADP [cytosol] + H+ [cytosol] + Phosphate [cytosol] + Cadmium [extracellular space] | several | 3.6.3.46 | WP_026486756.1 | -
Cellobiose transport via ATP transporter | ATP [cytosol] + H2O [cytosol] + Cellobiose [extracellular space] => ADP [cytosol] + H+ [cytosol] + Phosphate [cytosol] + Cellobiose [cytosol] | several | - | WP_026485745.1 and WP_026485746.1 and WP_026485747.1 and WP_026485748.1 and WP_026485749.1 | -
Cellobiose transport via PEP:Pyr PTS | Phosphoenolpyruvate [cytosol] + Cellobiose [extracellular space] => Pyruvate [periplasm] + 6pgg c [cytosol] | several | - | - | -
Cytosine transport in via proton symport | Cytosine [extracellular space] + H+ [extracellular space] => Cytosine [cytosol] + H+ [cytosol] | several | - | WP_026485736.1 | -
Copper export via ATPase | ATP [cytosol] + Cu2+ [cytosol] + H2O [cytosol] => ADP [cytosol] + H+ [cytosol] + Phosphate [cytosol] + Cu2+ [extracellular space] | several | 3.6.3.4 | WP_026486548.1 | -
Dodecanoate transport via proton symport | Dodecanoate (n-C12:0) [periplasm] + H+ [periplasm] => Dodecanoate (n-C12:0) [cytosol] + H+ [cytosol] | several | - | - | -
Dextrin transport in via proton symport | H+ [extracellular space] + Dextrin [extracellular space] => H+ [cytosol] + Dextrin [cytosol] | several | - | - | -
Dipeptide transport via ABC system  cgly | ATP [cytosol] + H2O [cytosol] + Cys-Gly [extracellular space] => ADP [cytosol] + Cys-Gly [cytosol] + H+ [cytosol] + Phosphate [cytosol] | several | - | WP_026486618.1 and WP_026486619.1 and WP_035172441.1 and WP_051585890.1 | -
DTMP transport inout via proton symport | DTMP [extracellular space] + H+ [extracellular space] <=> DTMP [cytosol] + H+ [cytosol] | several | - | - | -
Ethanolamine transport inout via proton symport | Ethanolamine [extracellular space] + H+ [extracellular space] => Ethanolamine [cytosol] + H+ [cytosol] | several | - | WP_026486526.1 | -
Iron (II) transport via ABC system | ATP [cytosol] + H2O [cytosol] + Fe2+ [extracellular space] => ADP [cytosol] + Fe2+ [cytosol] + H+ [cytosol] + Phosphate [cytosol] | several | - | WP_026485962.1 | -
D-galactose transport via ABC system | ATP [cytosol] + H2O [cytosol] + D-Galactose [extracellular space] => ADP [cytosol] + D-Galactose [cytosol] + H+ [cytosol] + Phosphate [cytosol] | several | 3.6.3.17 | WP_026486472.1 | -
Galactitol transport via PEP:Pyr PTS | Phosphoenolpyruvate [cytosol] + Galactitol [extracellular space] => Galactitol 1-phosphate [cytosol] + Pyruvate [cytosol] | several | - | - | -
D-glucosamine transport via PEP:Pyr PTS | Phosphoenolpyruvate [cytosol] + D-Glucosamine [extracellular space] => D-Glucosamine 6-phosphate [cytosol] + Pyruvate [cytosol] | several | - | WP_026486095.1 and WP_026486495.1 and WP_026486498.1 | -
D gluconate transport via proton symport | H+ [extracellular space] + D Gluconate [extracellular space] => H+ [cytosol] + D Gluconate [cytosol] | several | - | - | -
D-gluconate transport via proton symport, reversible | D-Gluconate [extracellular space] + H+ [extracellular space] <=> D-Gluconate [cytosol] + H+ [cytosol] | several | - | WP_026486790.1 | -
D-glucose transport via PEP:Pyr PTS | Phosphoenolpyruvate [cytosol] + D-Glucose [extracellular space] => D-Glucose 6-phosphate [cytosol] + Pyruvate [cytosol] | several | - | (WP_026486495.1 and WP_026486496.1) or (WP_026486095.1 and WP_026486495.1 and WP_026486498.1) | -
L-glutamate transport via ABC system | ATP [cytosol] + H2O [cytosol] + L-Glutamate [extracellular space] => ADP [cytosol] + L-Glutamate [cytosol] + H+ [cytosol] + Phosphate [cytosol] | several | 3.6.3.21 | WP_026486322.1 and WP_026486323.1 | -
L glutamate transport via proton symport  reversible | L-Glutamate [extracellular space] + H+ [extracellular space] <=> L-Glutamate [cytosol] + H+ [cytosol] | several | - | WP_026485990.1 | -
Glucan transport via ATP transporter | ATP [cytosol] + H2O [cytosol] + Beta-1,3/1,4-glucan (Barley, n=6, Glc beta1->3,4 Glc) [extracellular space] => ADP [cytosol] + H+ [cytosol] + Phosphate [cytosol] + Beta-1,3/1,4-glucan (Barley, n=6, Glc beta1->3,4 Glc) [cytosol] | several | - | - | -
Glucan transport via ATP transporter | ATP [cytosol] + H2O [cytosol] + Beta-1,3/1,4-glucan (Barley, n=4, Glc beta1->3,4 Glc) [extracellular space] => ADP [cytosol] + H+ [cytosol] + Phosphate [cytosol] + Beta-1,3/1,4-glucan (Barley, n=4, Glc beta1->3,4 Glc) [cytosol] | several | - | - | -
Na+/glutamate symport | L-Glutamate [extracellular space] + Sodium [extracellular space] => L-Glutamate [cytosol] + Sodium [cytosol] | several | - | WP_026485990.1 | -
Sn-Glycerol 3-phosphate transport via ABC system | ATP [cytosol] + H2O [cytosol] + Glycerol 3-phosphate [extracellular space] => ADP [cytosol] + Glycerol 3-phosphate [cytosol] + H+ [cytosol] + Phosphate [cytosol] | several | 3.6.3.20 | WP_026486280.1 and WP_026486781.1 and WP_035172786.1 | -
Hexadecanoate transport via proton symport | H+ [periplasm] + Hexadecanoate (n-C16:0) [periplasm] => H+ [cytosol] + Hexadecanoate (n-C16:0) [cytosol] | several | - | WP_026486377.1 | -
L histidine reversible transport via proton symport | H+ [extracellular space] + L-Histidine [extracellular space] <=> H+ [cytosol] + L-Histidine [cytosol] | several | - | WP_026485622.1 | -
Hydroquinone transport inout via proton symport | H+ [extracellular space] + Hydroquinone [extracellular space] <=> H+ [cytosol] + Hydroquinone [cytosol] | several | - | - | -
Indoleacetaldehyde transport  extracellular | Indole 3 acetaldehyde [cytosol] <=> Indole 3 acetaldehyde [extracellular space] | several | - | - | -
L-isoleucine transport via ABC system | ATP [cytosol] + H2O [cytosol] + L-Isoleucine [extracellular space] => ADP [cytosol] + H+ [cytosol] + L-Isoleucine [cytosol] + Phosphate [cytosol] | several | - | WP_026486589.1 and WP_026486590.1 and WP_026486591.1 and WP_026486592.1 and WP_035172436.1 | -
Inosine transport in via proton symport | H+ [extracellular space] + Inosine [extracellular space] => H+ [cytosol] + Inosine [cytosol] | several | - | - | -
Lactose transport via ABC system (import) | ATP [cytosol] + H2O [cytosol] + Lactose [extracellular space] => ADP [cytosol] + H+ [cytosol] + Lactose [cytosol] + Phosphate [cytosol] | several | - | (WP_026486402.1 and WP_026486779.1 and WP_026486780.1) or (WP_026487320.1 and WP_051585843.1 and WP_084295134.1) | -
L-leucine transport via ABC system | ATP [cytosol] + H2O [cytosol] + L-Leucine [extracellular space] => ADP [cytosol] + H+ [cytosol] + L-Leucine [cytosol] + Phosphate [cytosol] | several | - | WP_026486589.1 and WP_026486590.1 and WP_026486591.1 and WP_026486592.1 and WP_035172436.1 | -
L-leucine transport in via sodium symport | L-Leucine [periplasm] + Sodium [periplasm] <=> L-Leucine [cytosol] + Sodium [cytosol] | several | - | - | -
Laminoribiose transport via ABC-transporter | ATP [cytosol] + H2O [cytosol] + Laminaribiose [extracellular space] => ADP [cytosol] + H+ [cytosol] + Phosphate [cytosol] + Laminaribiose [cytosol] | several | - | WP_026485745.1 and WP_026485746.1 and WP_026485747.1 and WP_026485748.1 and WP_026485749.1 | -
D malate transport in via proton symport | H+ [extracellular space] + D-Malate [extracellular space] => H+ [cytosol] + D-Malate [cytosol] | several | - | - | -
Maltose transport via ABC system | ATP [cytosol] + H2O [cytosol] + Maltose [extracellular space] => ADP [cytosol] + H+ [cytosol] + Maltose [cytosol] + Phosphate [cytosol] | several | 3.6.3.19 | (WP_026485945.1 and WP_026486893.1 and WP_026486894.1) or (WP_026486031.1 and WP_026486032.1 and WP_026486284.1) | -
MALTHPabc | ATP [cytosol] + H2O [cytosol] + Maltoheptaose [extracellular space] => ADP [cytosol] + H+ [cytosol] + Maltoheptaose [cytosol] + Phosphate [cytosol] | several | - | - | -
MAN1P transport inout via proton symport | H+ [extracellular space] + D-Mannose 1-phosphate [extracellular space] <=> H+ [cytosol] + D-Mannose 1-phosphate [cytosol] | several | - | - | -
Mannotetraose transport via ABC transporter | ATP [cytosol] + H2O [cytosol] + Mannotetraose [extracellular space] => ADP [cytosol] + H+ [cytosol] + Phosphate [cytosol] + Mannotetraose [cytosol] | several | - | - | -
L-methionine transport via ABC system | ATP [cytosol] + H2O [cytosol] + L-Methionine [extracellular space] => ADP [cytosol] + H+ [cytosol] + L-Methionine [cytosol] + Phosphate [cytosol] | several | - | WP_026486216.1 and WP_026486218.1 and WP_035172154.1 | -
Magnesium transport in/out via permease (no H+) | Magnesium [extracellular space] => Magnesium [cytosol] | several | - | WP_026485847.1 or WP_026486150.1 | -
Manganese transport via ABC system | ATP [cytosol] + H2O [cytosol] + Mn2+ [extracellular space] => ADP [cytosol] + H+ [cytosol] + Mn2+ [cytosol] + Phosphate [cytosol] | several | 3.6.3.35 | WP_026485796.1 and WP_026485797.1 | -
Manganese transport in via proton symport | H+ [extracellular space] + Mn2+ [extracellular space] => H+ [cytosol] + Mn2+ [cytosol] | several | - | WP_026485848.1 or WP_026486524.1 | -
Ammonia ireversible transport (periplasm) | H+ [periplasm] + Ammonium [periplasm] => H+ [cytosol] + Ammonium [cytosol] | several | - | WP_026487052.1 | -
O-antigen unit (O5) translocase | H+ [periplasm] + Undecaprenyl diphosphate galactose-rhamnose-mannose-abequose-acetyl [cytosol] => H+ [cytosol] + Undecaprenyl diphosphate galactose-rhamnose-mannose-abequose-acetyl [periplasm] | several | - | - | -
O-antigen unit (O5) translocase | Undecaprenyl diphosphate galactose-rhamnose-mannose-abequose-acetyl [periplasm] => Undecaprenyl diphosphate galactose-rhamnose-mannose-abequose-acetyl [extracellular space] | several | - | - | -
Octadecanoate transport via proton symport | H+ [periplasm] + Octadecanoate (n-C18:0) [periplasm] => H+ [cytosol] + Octadecanoate (n-C18:0) [cytosol] | several | - | - | -
Octadecenoate transport via proton symport | H+ [periplasm] + Octadecenoate (n-C18:1) [periplasm] => H+ [cytosol] + Octadecenoate (n-C18:1) [cytosol] | several | - | - | -
PACt2r | H+ [extracellular space] + Phenylacetic acid [extracellular space] <=> H+ [cytosol] + Phenylacetic acid [cytosol] | several | - | - | -
L phenylalanine reversible transport via proton symport | H+ [extracellular space] + L-Phenylalanine [extracellular space] <=> H+ [cytosol] + L-Phenylalanine [cytosol] | several | - | WP_026485622.1 | -
Phosphate transport via ABC system | ATP [cytosol] + H2O [cytosol] + Phosphate [extracellular space] => ADP [cytosol] + H+ [cytosol] + 2 Phosphate [cytosol] | several | 3.6.3.27 | WP_026485547.1 | -
Phosphate transport in/out via three Na+ symporter | 3 Sodium [extracellular space] + Phosphate [extracellular space] => 3 Sodium [cytosol] + Phosphate [cytosol] | several | - | WP_026486135.1 | -
Raffinose transport in via proton symport | H+ [extracellular space] + Raffinose [extracellular space] => H+ [cytosol] + Raffinose [cytosol] | several | - | - | -
D-ribose transport via ABC system | ATP [cytosol] + H2O [cytosol] + D-Ribose [extracellular space] => ADP [cytosol] + H+ [cytosol] + Phosphate [cytosol] + D-Ribose [cytosol] | several | 3.6.3.17 | WP_026486586.1 and WP_026486783.1 and WP_026487282.1 and WP_026487294.1 | -
Riboflavin transport in via proton symport | H+ [extracellular space] + Riboflavin [extracellular space] => H+ [cytosol] + Riboflavin [cytosol] | several | - | WP_051585932.1 | -
Salicin transport via PEP:Pyr PTS | Phosphoenolpyruvate [cytosol] + Salicin [extracellular space] => Pyruvate [cytosol] + Salicin 6-phosphate [cytosol] | several | - | - | -
Sulfate transport in via proton symport | H+ [extracellular space] + Sulfate [extracellular space] => H+ [cytosol] + Sulfate [cytosol] | several | - | WP_084295174.1 | -
Sulfur diffusion | Sulfur [extracellular space] <=> Sulfur [cytosol] | several | - | none (spontaneous) | -
Tartrate/succinate antiporter | Succinate [cytosol] + L-tartrate [extracellular space] <=> L-tartrate [cytosol] + Succinate [extracellular space] | several | - | - | -
L tryptophan reversible transport via proton symport | H+ [extracellular space] + L-Tryptophan [extracellular space] <=> H+ [cytosol] + L-Tryptophan [cytosol] | several | - | WP_026485622.1 or WP_026486380.1 | -
Tetradecanoate transport via proton symport | H+ [periplasm] + Tetradecanoate (n-C14:0) [periplasm] => H+ [cytosol] + Tetradecanoate (n-C14:0) [cytosol] | several | - | - | -
L tyrosine reversible transport via proton symport | H+ [extracellular space] + L-Tyrosine [extracellular space] <=> H+ [cytosol] + L-Tyrosine [cytosol] | several | - | WP_026485622.1 | -
Uracil transport in via proton symport | H+ [extracellular space] + Uracil [extracellular space] => H+ [cytosol] + Uracil [cytosol] | several | - | WP_026486934.1 or WP_051585807.1 | -
L-valine transport via ABC system | ATP [cytosol] + H2O [cytosol] + L-Valine [extracellular space] => ADP [cytosol] + H+ [cytosol] + Phosphate [cytosol] + L-Valine [cytosol] | several | - | WP_026486589.1 and WP_026486590.1 and WP_026486591.1 and WP_026486592.1 and WP_035172436.1 | -
Xylotriose ABC transport | ATP [cytosol] + H2O [cytosol] + Xylotriose [extracellular space] => ADP [cytosol] + H+ [cytosol] + Phosphate [cytosol] + Xylotriose [cytosol] | several | - | - | -
D-xylose transport via ABC system | ATP [cytosol] + H2O [cytosol] + D-Xylose [extracellular space] => ADP [cytosol] + H+ [cytosol] + Phosphate [cytosol] + D-Xylose [cytosol] | several | - | (WP_026486248.1 and WP_026486249.1 and WP_035172160.1) or (WP_026486584.1 and WP_026486585.1 and WP_026486586.1) | -
Oligo-xylan ABC transport | ATP [cytosol] + H2O [cytosol] + Xylan (4 backbone units, 1 glcur side chain) [extracellular space] => ADP [cytosol] + H+ [cytosol] + Phosphate [cytosol] + Xylan (4 backbone units, 1 glcur side chain) [cytosol] | several | - | - | -
Xylobiose ABC transport | ATP [cytosol] + H2O [cytosol] + Xylobiose [extracellular space] => ADP [cytosol] + H+ [cytosol] + Phosphate [cytosol] + Xylobiose [cytosol] | several | - | - | -
Zinc transport via ABC system | ATP [cytosol] + H2O [cytosol] + Zinc [extracellular space] => ADP [cytosol] + H+ [cytosol] + Phosphate [cytosol] + Zinc [cytosol] | several | 3.6.3.5 | WP_026485796.1 and WP_026485797.1 | -
Cobalt transport via ABC system | ATP [cytosol] + H2O [cytosol] + Co2+ [extracellular space] => ADP [cytosol] + Co2+ [cytosol] + H+ [cytosol] + Phosphate [cytosol] | several | - | WP_026486938.1 and WP_026486939.1 and WP_026486940.1 | -
Cobalt (Co+2) transport via diffusion (extracellular to cytoplasm) | Co2+ [cytosol] <=> Co2+ [extracellular space] | several | - | - | -

Genes: WP_026485622.1, WP_026486589.1, WP_026486590.1, WP_026486591.1, WP_026486592.1, WP_035172436.1, WP_026486921.1, WP_026485756.1, WP_084295121.1, WP_084295122.1, WP_026485990.1, WP_051585821.1, WP_026486756.1, WP_026485745.1, WP_026485746.1, WP_026485747.1, WP_026485748.1, WP_026485749.1, WP_026486938.1, WP_026486939.1, WP_026486940.1, WP_026485736.1, WP_026486548.1, WP_026486618.1, WP_026486619.1, WP_035172441.1, WP_051585890.1, WP_026486526.1, WP_026485962.1, WP_026486472.1, WP_026486095.1, WP_026486495.1, WP_026486498.1, WP_026486790.1, WP_026486496.1, WP_026486322.1, WP_026486323.1, WP_026486280.1, WP_026486781.1, WP_035172786.1, WP_026486377.1, WP_026486402.1, WP_026486779.1, WP_026486780.1, WP_026487320.1, WP_051585843.1, WP_084295134.1, WP_026485945.1, WP_026486893.1, WP_026486894.1, WP_026486031.1, WP_026486032.1, WP_026486284.1, WP_026486216.1, WP_026486218.1, WP_035172154.1, WP_026485847.1, WP_026486150.1, WP_026485796.1, WP_026485797.1, WP_026485848.1, WP_026486524.1, WP_026487052.1, WP_026485547.1, WP_026486135.1, WP_026486586.1, WP_026486783.1, WP_026487282.1, WP_026487294.1, WP_051585932.1, WP_084295174.1, WP_026486380.1, WP_026486934.1, WP_051585807.1, WP_026486248.1, WP_026486249.1, WP_035172160.1, WP_026486584.1, WP_026486585.1

Subsystem: Transport